Exchange/demand reaction in Lachnospiraceae nov ERR2221344
Subsystem of AGORA2 Lachnospiraceae nov ERR2221344, a genome-scale metabolic model of Lachnospiraceae nov ERR2221344, version 2.01. It holds 124 reactions and 110 genes.
Reactions are grouped by the subsystem they have in other AGORA2 strains.

1. Demand for ATP, Cytosolic
   ATP + H2O → ADP + H+ + phosphate  (cytoplasm)
   MetaNetX MNXR892

2. DNA replication
   → DNA replication  (cytoplasm)
   Genes: ERR2221344.contigs.RAST.CDS.3796 and ERR2221344.contigs.RAST.CDS.1415 and unknown gene and ERR2221344.contigs.RAST.CDS.3674 and ERR2221344.contigs.RAST.CDS.1221 and ERR2221344.contigs.RAST.CDS.2647 and ERR2221344.contigs.RAST.CDS.4837 and ERR2221344.contigs.RAST.CDS.2695 and ERR2221344.contigs.RAST.CDS.3409 and unknown gene and (ERR2221344.contigs.RAST.CDS.800 or ERR2221344.contigs.RAST.CDS.2408 or ERR2221344.contigs.RAST.CDS.4794) and (ERR2221344.contigs.RAST.CDS.2694 or ERR2221344.contigs.RAST.CDS.3792) and ERR2221344.contigs.RAST.CDS.2345 and ERR2221344.contigs.RAST.CDS.3795 and ERR2221344.contigs.RAST.CDS.3856 and (ERR2221344.contigs.RAST.CDS.2820 or ERR2221344.contigs.RAST.CDS.3890) and unknown gene and (ERR2221344.contigs.RAST.CDS.1925 or ERR2221344.contigs.RAST.CDS.1234) and (ERR2221344.contigs.RAST.CDS.869 or ERR2221344.contigs.RAST.CDS.3196) and (ERR2221344.contigs.RAST.CDS.3831 or ERR2221344.contigs.RAST.CDS.3791) and unknown gene and ERR2221344.contigs.RAST.CDS.1247 and ERR2221344.contigs.RAST.CDS.2648

3. Protein biosynthesis
   → Protein biosynthesis  (cytoplasm)
   Genes: ERR2221344.contigs.RAST.CDS.531 and ERR2221344.contigs.RAST.CDS.1280 and ERR2221344.contigs.RAST.CDS.1888 and unknown gene and ERR2221344.contigs.RAST.CDS.2150 and ERR2221344.contigs.RAST.CDS.358 and unknown gene and ERR2221344.contigs.RAST.CDS.4557 and ERR2221344.contigs.RAST.CDS.2145 and ERR2221344.contigs.RAST.CDS.2152 and ERR2221344.contigs.RAST.CDS.4239 and ERR2221344.contigs.RAST.CDS.870 and ERR2221344.contigs.RAST.CDS.894 and ERR2221344.contigs.RAST.CDS.2641 and ERR2221344.contigs.RAST.CDS.5029 and ERR2221344.contigs.RAST.CDS.2144 and ERR2221344.contigs.RAST.CDS.1249 and ERR2221344.contigs.RAST.CDS.2080 and (ERR2221344.contigs.RAST.CDS.2185 or ERR2221344.contigs.RAST.CDS.2949) and ERR2221344.contigs.RAST.CDS.4062 and ERR2221344.contigs.RAST.CDS.2161 and ERR2221344.contigs.RAST.CDS.2075 and ERR2221344.contigs.RAST.CDS.2148 and ERR2221344.contigs.RAST.CDS.2081 and ERR2221344.contigs.RAST.CDS.4641 and unknown gene and (ERR2221344.contigs.RAST.CDS.1737 or ERR2221344.contigs.RAST.CDS.4071) and ERR2221344.contigs.RAST.CDS.2816 and unknown genes and ERR2221344.contigs.RAST.CDS.3810 and (ERR2221344.contigs.RAST.CDS.360 or ERR2221344.contigs.RAST.CDS.2321 or ERR2221344.contigs.RAST.CDS.1790) and ERR2221344.contigs.RAST.CDS.2139 and ERR2221344.contigs.RAST.CDS.2160 and ERR2221344.contigs.RAST.CDS.2153 and ERR2221344.contigs.RAST.CDS.488 and ERR2221344.contigs.RAST.CDS.2140 and ERR2221344.contigs.RAST.CDS.5030 and ERR2221344.contigs.RAST.CDS.2772 and ERR2221344.contigs.RAST.CDS.2833 and ERR2221344.contigs.RAST.CDS.4063 and ERR2221344.contigs.RAST.CDS.2164 and ERR2221344.contigs.RAST.CDS.2764 and ERR2221344.contigs.RAST.CDS.2138 and ERR2221344.contigs.RAST.CDS.2154 and ERR2221344.contigs.RAST.CDS.2149 and ERR2221344.contigs.RAST.CDS.2074 and ERR2221344.contigs.RAST.CDS.2729 and ERR2221344.contigs.RAST.CDS.2181 and unknown gene and ERR2221344.contigs.RAST.CDS.1939 and ERR2221344.contigs.RAST.CDS.2142 and ERR2221344.contigs.RAST.CDS.2134 and ERR2221344.contigs.RAST.CDS.2182 and ERR2221344.contigs.RAST.CDS.2135 and ERR2221344.contigs.RAST.CDS.359 and ERR2221344.contigs.RAST.CDS.2162 and ERR2221344.contigs.RAST.CDS.2060 and ERR2221344.contigs.RAST.CDS.1044 and ERR2221344.contigs.RAST.CDS.883 and ERR2221344.contigs.RAST.CDS.2143 and unknown gene and ERR2221344.contigs.RAST.CDS.1021 and ERR2221344.contigs.RAST.CDS.2829 and ERR2221344.contigs.RAST.CDS.2151 and ERR2221344.contigs.RAST.CDS.3677 and ERR2221344.contigs.RAST.CDS.3402 and ERR2221344.contigs.RAST.CDS.2639 and ERR2221344.contigs.RAST.CDS.2146 and ERR2221344.contigs.RAST.CDS.2136 and ERR2221344.contigs.RAST.CDS.2141 and ERR2221344.contigs.RAST.CDS.2137 and ERR2221344.contigs.RAST.CDS.2320 and ERR2221344.contigs.RAST.CDS.868 and ERR2221344.contigs.RAST.CDS.357 and ERR2221344.contigs.RAST.CDS.4555 and ERR2221344.contigs.RAST.CDS.2147

4. RNA transcription
   → RNA transcription  (cytoplasm)
   Genes: unknown gene and ERR2221344.contigs.RAST.CDS.2077 and unknown genes and ERR2221344.contigs.RAST.CDS.2720 and ERR2221344.contigs.RAST.CDS.2163 and (ERR2221344.contigs.RAST.CDS.4818 or ERR2221344.contigs.RAST.CDS.4838) and ERR2221344.contigs.RAST.CDS.2819 and unknown gene and ERR2221344.contigs.RAST.CDS.3797 and ERR2221344.contigs.RAST.CDS.2078 and ERR2221344.contigs.RAST.CDS.3413 and ERR2221344.contigs.RAST.CDS.2832

Boundary reactions, cytoplasm, leaves the system: 4-Hydroxy-benzyl alcohol; 5-deoxyribose; Hydroquinone; Sodium.

Boundary reactions, cytoplasm, both ways: 4,5-dihydroxy-2,3-pentanedione; Produced biomass; Peptidoglycan polymer (n-1 subunits).

Boundary reactions, extracellular, both ways: meso-2,6-Diaminoheptanedioate; Acetate; Acetaldehyde; N-acetyl-D-glucosamine; Adenosylcobalamin; L-alanine; L-alanyl-L-aspartate; L-alanyl-L-glutamine; L-alanyl-L-glutamate; L-alanylglycine; L-alanyl-L-histidine; L-alanyl-L-leucine; L-alanyl-L-threonine; L-arabinose; Arabinotriose; Arbutin; L-arginine; Arsenobetaine; arsenite; arsenate; Biotin; calcium(2+); Cob(I)alamin; Cob(II)alamin; Cadmium; cellobiose; L-cysteinylglycine; Chloride; Carbon dioxide; Co2+; chromate; Cu2+; Dextrin; 2-deoxy-D-ribose; Ethanol; Fe2+; Fe3+; Ferrichrome; Folate; Formate; D-Fructose; Fumarate; D-Galactose; galactitol; D-Glucosamine; D-glucose; L-glutamate; Glycyl-L-asparagine; Glycyl-L-aspartate; glycine betaine; Glycerol 3-phosphate; Gly-Cys; Glycyl-L-glutamine; Glycyl-L-glutamate; Glycylleucine; Glycyl-L-methionine; Glycylphenylalanine; Glycylproline; Glycyl-L-tyrosine; proton; Water; Hg2+; L-histidine; Hypoxanthine; L-isoleucine; potassium; D-lactate; Lactose; L-leucine; L-lysine; Maltose; Maltohexaose; maltotriose; D-Mannose; Melibiose; L-methionine; L-methionyl-L-alanine; magnesium; Mn2+; D-Mannitol; Menaquinone 7; Sodium; Ammonium; Nitrate; O2; octadecanoate (n-C18:0); Ornithine; Lead; L-phenylalanine; Protoheme; hydrogenphosphate; (R)-Pantothenate; L-proline; Putrescine; D-ribose; Riboflavin; Salicin; D-glucitol; L-serine; Siroheme; sulfate; Spermidine; Succinate; Sucrose; Taurine; Thiamin; Trehalose; thiosulfate(2-); L-tyrosine; uracil; L-valine; aldehydo-D-xylose; Zinc.